One subsystem of Gut microbiome atlas model msp_1359, a genome-scale metabolic model of unclassified Clostridiales 2 (metagenomic species pangenome msp_1359): 46 reactions.
The model file names no subsystems; reactions are grouped by the subsystem or pathway that their identifiers have in BiGG, VMH, KEGG or MetaCyc, so a group may be only a fragment of its pathway.

- ATP + Acetyl-CoA + H2CO3 ⇌ ADP + Phosphate + H+ + Malonyl-CoA in the cytosol. Acetyl-CoA:carbon-dioxide ligase (ADP-forming) (EC 6.4.1.2), no gene assigned.
- Malonyl-CoA + ACP ⇌ CoA + Malonyl-acyl-carrierprotein- in the cytosol. malonyl-ACP:[acyl-carrier-protein] transferase (EC 2.3.1.0, 2.3.1.39, 2.3.1.85, 2.3.1.86), no gene assigned.
- H+ + Octanoyl-ACP + Malonyl-acyl-carrierprotein- → CO2 + 3-oxodecanoyl-acp + ACP in the cytosol. Octanoyl-[acyl-carrier protein]:malonyl-[acyl-carrier-protein] (EC 2.3.1.41, 2.3.1.85, 2.3.1.86, 2.3.1.179, 2.3.1.180), no gene assigned.
- NADPH + H+ + 3-oxodecanoyl-acp → NADP + (R)-3-Hydroxydecanoyl-[acyl-carrier protein] in the cytosol. (3R)-3-Hydroxydecanoyl-[acyl-carrier-protein]:NADP+ oxidoreductase (EC 1.1.1.100, 2.3.1.85, 2.3.1.86), no gene assigned.
- (R)-3-Hydroxydecanoyl-[acyl-carrier protein] ⇌ H2O + (2E)-Decenoyl-[acp] in the cytosol. (3R)-3-Hydroxybutanoyl-[acyl-carrier-protein] hydro-lyase (EC 2.3.1.85, 2.3.1.86, 4.2.1.58, 4.2.1.60, 4.2.1.61), no gene assigned.
- NADH + H+ + (2E)-Decenoyl-[acp] → NAD + Decanoyl-ACP in the cytosol. Decanoyl-[acyl-carrier protein]:malonyl-CoA (EC 1.3.1.9, 2.3.1.86), no gene assigned.
- H+ + Decanoyl-ACP + Malonyl-acyl-carrierprotein- → CO2 + 3-oxododecanoyl-acp + ACP in the cytosol. Decanoyl-[acyl-carrier protein]:malonyl-[acyl-carrier-protein] (EC 2.3.1.41, 2.3.1.85, 2.3.1.86, 2.3.1.179, 2.3.1.180), no gene assigned.
- NADPH + H+ + 3-oxododecanoyl-acp → NADP + D-3-Hydroxydodecanoyl-[acp] in the cytosol. (3R)-3-Hydroxydodecanoyl-[acyl-carrier-protein]:NADP+ oxidoreductase (EC 1.1.1.100, 2.3.1.85, 2.3.1.86), no gene assigned.
- D-3-Hydroxydodecanoyl-[acp] ⇌ H2O + (2E)-Dodecenoyl-[acp] in the cytosol. (3R)-3-Hydroxybutanoyl-[acyl-carrier-protein] hydro-lyase (EC 2.3.1.85, 2.3.1.86, 4.2.1.58, 4.2.1.60, 4.2.1.61), no gene assigned.
- NADH + H+ + (2E)-Dodecenoyl-[acp] → NAD + Dodecanoyl-ACP in the cytosol. Dodecanoyl-[acyl-carrier protein]:malonyl-CoA (EC 1.3.1.9, 2.3.1.86), no gene assigned.
- H+ + Dodecanoyl-ACP + Malonyl-acyl-carrierprotein- → CO2 + 3-oxotetradecanoyl-acp + ACP in the cytosol. dodecanoyl-[acyl-carrier-protein]:malonyl-[acyl-carrier-protein] (EC 2.3.1.41, 2.3.1.85, 2.3.1.86, 2.3.1.179, 2.3.1.180), no gene assigned.
- NADPH + H+ + 3-oxotetradecanoyl-acp → NADP + HMA in the cytosol. (3R)-3-Hydroxytetradecanoyl-[acyl-carrier-protein]:NADP+ (EC 1.1.1.100, 2.3.1.85, 2.3.1.86), no gene assigned.
- HMA ⇌ H2O + (2E)-Tetradecenoyl-[acp] in the cytosol. (3R)-3-Hydroxypalmitoyl-[acyl-carrier-protein] hydro-lyase (EC 2.3.1.85, 2.3.1.86, 4.2.1.61), no gene assigned.
- NADH + H+ + (2E)-Tetradecenoyl-[acp] → NAD + Myristoyl-ACP in the cytosol. Tetradecanoyl-[acyl-carrier protein]:malonyl-CoA (EC 1.3.1.9, 2.3.1.86), no gene assigned.
- H+ + Myristoyl-ACP + Malonyl-acyl-carrierprotein- → CO2 + 3-oxohexadecanoyl-acp + ACP in the cytosol. Tetradecanoyl-[acyl-carrier protein]:malonyl-[acyl-carrier-protein] (EC 2.3.1.41, 2.3.1.85, 2.3.1.86, 2.3.1.179, 2.3.1.180), no gene assigned.
- NADPH + H+ + 3-oxohexadecanoyl-acp → NADP + R-3-hydroxypalmitoyl-acyl-carrierprotein- in the cytosol. (3R)-3-Hydroxypalmitoyl-[acyl-carrier-protein]:NADP+ oxidoreductase (EC 1.1.1.100, 2.3.1.85, 2.3.1.86), no gene assigned.
- R-3-hydroxypalmitoyl-acyl-carrierprotein- ⇌ H2O + (2E)-Hexadecenoyl-[acp] in the cytosol. (3R)-3-Hydroxypalmitoyl-[acyl-carrier-protein] hydro-lyase (EC 2.3.1.85, 2.3.1.86, 4.2.1.61), no gene assigned.
- NADH + H+ + (2E)-Hexadecenoyl-[acp] → NAD + hexadecanoyl-acp in the cytosol. Hexadecanoyl-[acyl-carrier protein]:malonyl-CoA (EC 1.3.1.9, 2.3.1.86), no gene assigned.
- NADPH + H+ + (2E)-Hexadecenoyl-[acp] → NADP + hexadecanoyl-acp in the cytosol. Hexadecanoyl-[acyl-carrier protein:malonyl-CoA (EC 1.3.1.10, 2.3.1.85), no gene assigned.
- NADPH + H+ + (2E)-Tetradecenoyl-[acp] → NADP + Myristoyl-ACP in the cytosol. Tetradecanoyl-[acyl-carrier protein]:malonyl-CoA (EC 1.3.1.10, 2.3.1.85), no gene assigned.
- H2O + Dodecanoyl-ACP → H+ + ddca + ACP in the cytosol. Dodecanoyl-[acyl-carrier-protein] hydrolase (EC 3.1.2.21, 3.1.2.14), no gene assigned.
- NADPH + H+ + (2E)-Dodecenoyl-[acp] → NADP + Dodecanoyl-ACP in the cytosol. Dodecanoyl-[acyl-carrier protein]: malonyl-CoA (EC 1.3.1.10, 2.3.1.85), no gene assigned.
- H2O + Decanoyl-ACP → H+ + Decanoate + ACP in the cytosol. fatty-acyl-ACP hydrolase (EC 3.1.2.14, 3.1.2.-), no gene assigned.
- NADPH + H+ + (2E)-Decenoyl-[acp] → NADP + Decanoyl-ACP in the cytosol. Decanoyl-[acyl-carrier protein]:malonyl-CoA (EC 1.3.1.10, 2.3.1.85), no gene assigned.
- H+ + Butyryl-ACP + Malonyl-acyl-carrierprotein- → CO2 + 3-Oxohexanoyl-[acp] + ACP in the cytosol. butyryl-[acyl-carrier protein]:malonyl-[acyl-carrier-protein] (EC 2.3.1.41, 2.3.1.85, 2.3.1.86, 2.3.1.179, 2.3.1.180), no gene assigned.
- NADPH + H+ + 3-Oxohexanoyl-[acp] → NADP + D-3-Hydroxyhexanoyl-[acp] in the cytosol. (3R)-3-Hydroxyhexanoyl-[acyl-carrier-protein]:NADP+ oxidoreductase (EC 1.1.1.100, 2.3.1.85, 2.3.1.86), no gene assigned.
- D-3-Hydroxyhexanoyl-[acp] ⇌ H2O + (2E)-Hexenoyl-[acp] in the cytosol. (3R)-3-Hydroxybutanoyl-[acyl-carrier-protein] hydro-lyase (EC 2.3.1.85, 2.3.1.86, 4.2.1.58), no gene assigned.
- NADH + H+ + (2E)-Hexenoyl-[acp] → NAD + Hexanoyl-ACP in the cytosol. Hexanoyl-[acyl-carrier protein]:malonyl-CoA (EC 1.3.1.9, 2.3.1.86), no gene assigned.
- H+ + Hexanoyl-ACP + Malonyl-acyl-carrierprotein- → CO2 + 3-oxooctanoyl-acp + ACP in the cytosol. hexanoyl-[acyl-carrier protein]:malonyl-[acyl-carrier-protein] (EC 2.3.1.41, 2.3.1.85, 2.3.1.86, 2.3.1.179, 2.3.1.180), no gene assigned.
- NADPH + H+ + 3-oxooctanoyl-acp → NADP + (R)-3-Hydroxyoctanoyl-[acyl-carrier protein] in the cytosol. (3R)-3-Hydroxyoctanoyl-[acyl-carrier-protein]:NADP+ oxidoreductase (EC 1.1.1.100, 2.3.1.85, 2.3.1.86), no gene assigned.
- (R)-3-Hydroxyoctanoyl-[acyl-carrier protein] ⇌ H2O + (2E)-Octenoyl-[acp] in the cytosol. (3R)-3-Hydroxybutanoyl-[acyl-carrier-protein] hydro-lyase (EC 2.3.1.85, 2.3.1.86, 4.2.1.58, 4.2.1.59, 4.2.1.61), no gene assigned.
- NADH + H+ + (2E)-Octenoyl-[acp] → NAD + Octanoyl-ACP in the cytosol. Octanoyl-[acyl-carrier protein]:malonyl-CoA (EC 1.3.1.9, 2.3.1.86), no gene assigned.
- H2O + Octanoyl-ACP → H+ + octanoate + ACP in the cytosol. fatty-acyl-ACP hydrolase (EC 3.1.2.14, 3.1.2.-), no gene assigned.
- NADPH + H+ + (2E)-Octenoyl-[acp] → NADP + Octanoyl-ACP in the cytosol. Octanoyl-[acyl-carrier protein]:malonyl-CoA (EC 1.3.1.10, 2.3.1.85), no gene assigned.
- NADPH + H+ + (2E)-Hexenoyl-[acp] → NADP + Hexanoyl-ACP in the cytosol. Hexanoyl-[acyl-carrier protein]:oxoacyl- and enoyl-reducing and (EC 1.3.1.10, 2.3.1.85), no gene assigned.
- H+ + Malonyl-acyl-carrierprotein- + Acetyl-ACP → CO2 + Acetoacetyl-ACP + ACP in the cytosol. Acyl-[acyl-carrier-protein]:malonyl-[acyl-carrier-protein] (EC 2.3.1.41, 2.3.1.85, 2.3.1.86, 2.3.1.179, 2.3.1.180), no gene assigned.
- NADP + (R)-3-Hydroxybutanoyl-[acyl-carrier protein] ⇌ NADPH + H+ + Acetoacetyl-ACP in the cytosol. (3R)-3-Hydroxybutanoyl-[acyl-carrier protein]:NADP+ oxidoreductase (EC 1.1.1.100, 2.3.1.85, 2.3.1.86), no gene assigned.
- ATP + CoA + H+ + Palmitate → PPi + AMP + Palmitoyl-CoA in the cytosol. Palmitate:CoA ligase (AMP-forming) (EC 6.2.1.3), no gene assigned.
- (R)-3-Hydroxybutanoyl-[acyl-carrier protein] ⇌ H2O + But-2-enoyl-[acyl-carrier protein] in the cytosol. (3R)-3-Hydroxybutanoyl-[acyl-carrier-protein] hydro-lyase (EC 4.2.1.58), no gene assigned.
- NADH + H+ + But-2-enoyl-[acyl-carrier protein] → NAD + Butyryl-ACP in the cytosol. Butyryl-[acyl-carrier protein]:malonyl-CoA (EC 1.3.1.9, 2.3.1.86), no gene assigned.
- NADPH + H+ + But-2-enoyl-[acyl-carrier protein] → NADP + Butyryl-ACP in the cytosol. Butyryl-[acyl-carrier protein]:malonyl-CoA (EC 1.3.1.10), no gene assigned.
- H2O + Octadecenoyl-ACP → H+ + Oleate + ACP in the cytosol. Oleoyl-[acyl-carrier-protein] hydrolase (EC 3.1.2.14), no gene assigned.
- NADPH + H+ + 3-Oxostearoyl-[acp] → NADP + 3-Hydroxystearoyl-[acp] in the cytosol. 3oxoacyl-acp reductase (c18:0) (EC 1.1.1.100), no gene assigned.
- H2O + (2E)-Octadecenoyl-[acp] → 3-Hydroxystearoyl-[acp] in the cytosol. 3hydroxyacyl-acp dehydratase (c18:0) (EC 4.2.1.-), no gene assigned.
- NADH + H+ + (2E)-Octadecenoyl-[acp] → NAD + Stearoyl-[acyl-carrier protein] in the cytosol. rxn07579 (EC 1.3.1.-), no gene assigned.
- H2O + Octadecanoyl-ACP → H+ + ocdca + ACP in the cytosol. fatty-acyl-ACP hydrolase (EC 3.1.2.14), no gene assigned.

Subsystem: Fatty acid biosynthesis